One subsystem of Gut microbiome atlas model msp_1978, a genome-scale metabolic model of unclassified Bacteroidales (metagenomic species pangenome msp_1978): 9 reactions.
The model file names no subsystems; reactions are grouped by the subsystem or pathway that their identifiers have in BiGG, VMH, KEGG or MetaCyc, so a group may be only a fragment of its pathway.

- Phosphate + H+ + Butyryl-CoA ⇌ CoA + Butanoylphosphate in the cytosol. Butanoyl-CoA:orthophosphate butanoyltransferase (EC 2.3.1.19), no gene assigned.
- ADP + Butanoylphosphate → ATP + H+ + Butyrate in the cytosol. ATP:butyrate 1-phosphotransferase (EC 2.7.2.7), no gene assigned.
- NADH + H+ + 4-Oxobutanoate → NAD + 4-Hydroxybutanoate in the cytosol. 4-Hydroxybutanoate:NAD+ oxidoreductase (EC 1.1.1.61), no gene assigned.
- Acetyl-CoA + 4-Hydroxybutanoate ⇌ Acetate + 4-Hydroxybutyryl-CoA in the cytosol. acetyl-CoA: 4-hydroxybutanoate CoA transferase (EC 2.8.3.-), no gene assigned.
- 4-Hydroxybutyryl-CoA ⇌ H2O + 3-Butenoyl-CoA in the cytosol. 4-hydroxybutyryl-CoA dehydratase (EC 4.2.1.120), no gene assigned.
- 3-Butenoyl-CoA ⇌ Crotonyl-CoA in the cytosol. Vinylacetyl-CoA delta3-delta2-isomerase (EC 5.3.3.3), no gene assigned.
- NADH + H+ + ACTN → NAD + (S,S)-2,3-Butanediol in the cytosol. (S,S)-Butane-2,3-diol:NAD+ oxidoreductase (EC 1.1.1.76), no gene assigned.
- NADH + H+ + Butanal → NAD + n-Butanol in the cytosol. rxn02527 (EC 1.1.1.-), no gene assigned.
- NADPH + H+ + Butanal ⇌ NADP + n-Butanol in the cytosol. rxn02528 (EC 1.1.1.-), no gene assigned.

Subsystem: Butanoate metabolism